Glycolate biosynthesis in Aliikangiella coralliicola

Class: Organic acid metabolism. Proteins placed by automatic annotation (unreviewed entries).

Sub-pathway: glycolate from 2-phosphoglycolate
Step 1 of 1: phosphoglycolate phosphatase (EC 3.1.3.18). Genes: FLL46_18965 (A0A545U9E9)
  2-phosphoglycolate + H2O = glycolate + phosphate [RHEA:14369]
